superpathway of cytosolic glycolysis (plants), pyruvate dehydrogenase and TCA cycle

Organism: Musa balbisiana
Source: MbalbisianaCyc enzyme list, placed on PMN pathways by enzyme name (computationally predicted pathway/genome database)

Steps:
[glycolysis IV (plant cytosol)]
1. ATP + β-D-fructofuranose 6-phosphate => H+ + ADP + β-D-fructofuranose 1,6-bisphosphate (EC 2.7.1.11; 6PFRUCTPHOS-RXN)
   enzyme: 6-phosphofructokinase, encoded by ITC1587_BCHR5_G14139, ITC1587_BCHR9_G27158, ITC1587_BCHR2_G04556, ITC1587_BCHR11_G31711, ITC1587_BCHR7_G19813, ITC1587_BCHR4_G08473, ITC1587_BCHR4_G09110, ITC1587_BCHR4_G09800, ITC1587_BCHR1_G00472, ITC1587_BCHR7_G19537, ITC1587_BCHR7_G19602, ITC1587_BCHR1_G01095, ITC1587_BCHR1_G01909
2. β-D-fructofuranose 6-phosphate + diphosphate => H+ + phosphate + β-D-fructofuranose 1,6-bisphosphate (EC 2.7.1.90; 2.7.1.90-RXN)
   enzyme: diphosphate:fructose-6-phosphate 1-phosphotransferase, encoded by ITC1587_BCHR9_G26098, ITC1587_BCHRUN_RANDOM_G34998, ITC1587_BCHR3_G05884, ITC1587_BCHR3_G06208, ITC1587_BCHRUN_RANDOM_G36727, ITC1587_BCHR7_G20851, ITC1587_BCHR7_G18746, ITC1587_BCHR1_G00574, ITC1587_BCHR8_G24016
3. β-D-fructofuranose 1,6-bisphosphate <=> glycerone phosphate + D-glyceraldehyde 3-phosphate (EC 4.1.2.13; F16ALDOLASE-RXN)
   enzyme: fructose-bisphosphate aldolase, encoded by ITC1587_BCHR5_G13862, ITC1587_BCHR5_G14394, ITC1587_BCHR6_G15626, ITC1587_BCHR3_G06239, ITC1587_BCHR6_G16376, ITC1587_BCHRUN_RANDOM_G37374, ITC1587_BCHR11_G33290, ITC1587_BCHR8_G21572, ITC1587_BCHR8_G22099, ITC1587_BCHR11_G34387, ITC1587_BCHR8_G22223, ITC1587_BCHR8_G23218
   follows step 1
4. glycerone phosphate <=> D-glyceraldehyde 3-phosphate (EC 5.3.1.1; TRIOSEPISOMERIZATION-RXN)
   enzyme: triose-phosphate isomerase, encoded by ITC1587_BCHR5_G14694, ITC1587_BCHR9_G27719, ITC1587_BCHR3_G07898, ITC1587_BCHRUN_RANDOM_G37818, ITC1587_BCHR11_G34194, ITC1587_BCHR9_G25364
5. D-glyceraldehyde 3-phosphate + phosphate + NAD+ <=> H+ + 3-phospho-D-glyceroyl phosphate + NADH (EC 1.2.1.12; GAPOXNPHOSPHN-RXN)
   enzyme: glyceraldehyde-3-phosphate dehydrogenase, encoded by ITC1587_BCHR5_G13403, ITC1587_BCHR5_G14389, ITC1587_BCHR10_G30019, ITC1587_BCHR6_G16228, ITC1587_BCHR11_G31815, ITC1587_BCHRUN_RANDOM_G37785, ITC1587_BCHR11_G32494, ITC1587_BCHR11_G32719, ITC1587_BCHR11_G33739, ITC1587_BCHR11_G34023, ITC1587_BCHR7_G18871, ITC1587_BCHR5_G11683, ITC1587_BCHR8_G24959, ITC1587_BCHR9_G25261, ITC1587_BCHR2_G03321
   follows step 3
6. 3-phospho-D-glyceroyl phosphate + ADP <=> 3-phospho-D-glycerate + ATP (EC 2.7.2.3; PHOSGLYPHOS-RXN)
   enzyme: phosphoglycerate kinase, encoded by ITC1587_BCHR6_G14799, ITC1587_BCHR11_G33677, ITC1587_BCHR4_G11614, ITC1587_BCHR5_G11693, ITC1587_BCHR8_G24957, ITC1587_BCHR1_G02323, ITC1587_BCHR2_G03324
7. D-glyceraldehyde 3-phosphate + NADP+ + H2O => 2 H+ + 3-phospho-D-glycerate + NADPH (EC 1.2.1.9; 1.2.1.9-RXN)
   enzyme: NADP-dependent glyceraldehyde-3-phosphate dehydrogenase, encoded by ITC1587_BCHR6_G14951, ITC1587_BCHR7_G20734
   follows step 4
8. 3-phospho-D-glycerate <=> 2-phospho-D-glycerate (EC 5.4.2.12; 3PGAREARR-RXN)
   enzyme: 2,3-bisphosphoglycerate-independent phosphoglycerate mutase, encoded by ITC1587_BCHR10_G31466, ITC1587_BCHRUN_RANDOM_G36910, ITC1587_BCHRUN_RANDOM_G36912, ITC1587_BCHR7_G20958, ITC1587_BCHR4_G09299, ITC1587_BCHR9_G25485
   follows step 6
9. 2-phospho-D-glycerate <=> phosphoenolpyruvate + H2O (EC 4.2.1.11; 2PGADEHYDRAT-RXN)
   enzyme: enolase, encoded by ITC1587_BCHR5_G13747, ITC1587_BCHR9_G26282, ITC1587_BCHR6_G16133, ITC1587_BCHR11_G34047, ITC1587_BCHR1_G00751, ITC1587_BCHR5_G12127
10. H+ + phosphoenolpyruvate + ADP => pyruvate + ATP (EC 2.7.1.40; PEPDEPHOS-RXN)
   enzyme: pyruvate kinase, encoded by ITC1587_BCHR10_G29360, ITC1587_BCHR5_G14608, ITC1587_BCHR2_G04637, ITC1587_BCHR9_G27673, ITC1587_BCHR2_G04900, ITC1587_BCHR10_G30278, ITC1587_BCHRUN_RANDOM_G35270, ITC1587_BCHR6_G15974, ITC1587_BCHR6_G16237, ITC1587_BCHR3_G07939, ITC1587_BCHR3_G08323, ITC1587_BCHR7_G20317, ITC1587_BCHR7_G20318, ITC1587_BCHR11_G32936, ITC1587_BCHR7_G20946, ITC1587_BCHR7_G21220, ITC1587_BCHRUN_RANDOM_G39334, ITC1587_BCHR6_G18104, ITC1587_BCHR8_G21608, ITC1587_BCHR6_G18525, ITC1587_BCHR4_G10597, ITC1587_BCHR4_G10655, ITC1587_BCHR8_G22702, ITC1587_BCHR7_G19534, ITC1587_BCHR8_G22842, ITC1587_BCHR4_G11244, ITC1587_BCHR4_G11278, ITC1587_BCHR1_G02233, ITC1587_BCHR9_G25752, ITC1587_BCHR2_G03452
[pyruvate decarboxylation to acetyl CoA]
11. coenzyme A + a [pyruvate dehydrogenase E2 protein] N6-S-acetyldihydrolipoyl-L-lysine => acetyl-CoA + a [pyruvate dehydrogenase E2 protein] N6-dihydrolipoyl-L-lysine (EC 2.3.1.12; RXN0-1133)
   enzyme: lipoate acetyltransferase, encoded by ITC1587_BCHR10_G29657, ITC1587_BCHR3_G05817, ITC1587_BCHR3_G07047, ITC1587_BCHRUN_RANDOM_G37246, ITC1587_BCHRUN_RANDOM_G37247, ITC1587_BCHR9_G25764
   follows step 13
12. a [pyruvate dehydrogenase E2 protein] N6-dihydrolipoyl-L-lysine + NAD+ => a [pyruvate dehydrogenase E2 protein] N6-lipoyl-L-lysine + NADH + H+ (EC 1.8.1.4; RXN0-1132)
   enzyme: dihydrolipoamide dehydrogenase, encoded by ITC1587_BCHR3_G06299, ITC1587_BCHR11_G33220, ITC1587_BCHR1_G01625, ITC1587_BCHR2_G03282
13. pyruvate + a [pyruvate dehydrogenase E2 protein] N6-lipoyl-L-lysine + H+ => a [pyruvate dehydrogenase E2 protein] N6-S-acetyldihydrolipoyl-L-lysine + CO2 (EC 1.2.4.1; RXN0-1134)
   enzyme: pyruvate:[dihydrolipoyllysine-residue acetyltransferase]-lipoyllysine 2-oxidoreductase, encoded by ITC1587_BCHR5_G13740, ITC1587_BCHR5_G14355, ITC1587_BCHR10_G31503, ITC1587_BCHR11_G34051, ITC1587_BCHR7_G19047, ITC1587_BCHR4_G10506, ITC1587_BCHR4_G11495, ITC1587_BCHR5_G11874, ITC1587_BCHR1_G01610
[TCA cycle II (plants and fungi)]
14. fumarate + H2O <=> (S)-malate (EC 4.2.1.2; FUMHYDR-RXN)
   enzyme: fumarase C, encoded by ITC1587_BCHR11_G33954
   follows step 22
15. (S)-malate + NAD+ <=> oxaloacetate + NADH + H+ (EC 1.1.1.37; MALATE-DEH-RXN)
   enzyme: malate dehydrogenase, encoded by ITC1587_BCHR10_G28987, ITC1587_BCHR5_G14207, ITC1587_BCHR6_G15012, ITC1587_BCHR10_G30774, ITC1587_BCHR10_G31153, ITC1587_BCHRUN_RANDOM_G35638, ITC1587_BCHRUN_RANDOM_G36402, ITC1587_BCHR7_G19819, ITC1587_BCHR3_G08301, ITC1587_BCHR4_G08503, ITC1587_BCHRUN_RANDOM_G37955, ITC1587_BCHR4_G09142, ITC1587_BCHR7_G19164, ITC1587_BCHR4_G10674, ITC1587_BCHR7_G19601, ITC1587_BCHR5_G11825, ITC1587_BCHR5_G11997, ITC1587_BCHR5_G12862
16. acetyl-CoA + H2O + oxaloacetate => citrate + coenzyme A + H+ (EC 2.3.3.3, 2.3.3.16, 2.3.3.1; CITSYN-RXN)
   enzyme: citrate synthase, encoded by ITC1587_BCHR10_G30168, ITC1587_BCHR3_G05478, ITC1587_BCHR4_G10437
17. citrate <=> cis-aconitate + H2O (EC 4.2.1.3; ACONITATEDEHYDR-RXN)
   enzyme: aconitase, encoded by ITC1587_BCHR9_G28286, ITC1587_BCHR11_G31784, ITC1587_BCHR11_G33532, ITC1587_BCHR5_G11714
18. cis-aconitate + H2O <=> D-threo-isocitrate (EC 4.2.1.3; ACONITATEHYDR-RXN)
   enzyme: aconitase, encoded by ITC1587_BCHR9_G28286, ITC1587_BCHR11_G31784, ITC1587_BCHR11_G33532, ITC1587_BCHR5_G11714
19. NAD+ + D-threo-isocitrate => 2-oxoglutarate + NADH + CO2 (EC 1.1.1.286, 1.1.1.41; ISOCITRATE-DEHYDROGENASE-NAD+-RXN)
   enzyme: isocitrate dehydrogenase, encoded by ITC1587_BCHR10_G29810, ITC1587_BCHR2_G04975, ITC1587_BCHR2_G05155, ITC1587_BCHR2_G05156, ITC1587_BCHR7_G19860, ITC1587_BCHR4_G08462, ITC1587_BCHRUN_RANDOM_G38185, ITC1587_BCHR6_G17732, ITC1587_BCHR6_G18542, ITC1587_BCHR1_G00487, ITC1587_BCHR9_G25691
20. 2-oxoglutarate + coenzyme A + NAD+ => succinyl-CoA + CO2 + NADH (EC 1.2.1.105; 2OXOGLUTARATEDEH-RXN)
   no enzyme is linked to this step in the database
21. succinyl-CoA + ADP + phosphate <=> succinate + coenzyme A + ATP (EC 6.2.1.5; SUCCCOASYN-RXN)
   enzyme: succinyl-CoA synthetase, encoded by ITC1587_BCHR2_G04196, ITC1587_BCHR11_G34060, ITC1587_BCHR8_G22915, ITC1587_BCHR8_G23670
22. an electron-transfer quinone + succinate [in] <=> an electron-transfer quinol + fumarate [in] (EC 1.3.5.1; RXN-14971; location: inner membrane (sensu Gram-negative Bacteria))
   enzyme: succinate dehydrogenase, encoded by ITC1587_BCHRUN_RANDOM_G37207, ITC1587_BCHRUN_RANDOM_G37406, ITC1587_BCHR11_G32495, ITC1587_BCHR6_G18058, ITC1587_BCHR11_G33740, ITC1587_BCHR11_G33742, ITC1587_BCHR11_G33744, ITC1587_BCHR7_G18621

Genes (174): ITC1587_BCHR5_G14139, ITC1587_BCHR9_G27158, ITC1587_BCHR2_G04556, ITC1587_BCHR11_G31711, ITC1587_BCHR7_G19813, ITC1587_BCHR4_G08473, ITC1587_BCHR4_G09110, ITC1587_BCHR4_G09800, ITC1587_BCHR1_G00472, ITC1587_BCHR7_G19537, ITC1587_BCHR7_G19602, ITC1587_BCHR1_G01095, ITC1587_BCHR1_G01909, ITC1587_BCHR9_G26098, ITC1587_BCHRUN_RANDOM_G34998, ITC1587_BCHR3_G05884, ITC1587_BCHR3_G06208, ITC1587_BCHRUN_RANDOM_G36727, ITC1587_BCHR7_G20851, ITC1587_BCHR7_G18746, ITC1587_BCHR1_G00574, ITC1587_BCHR8_G24016, ITC1587_BCHR5_G13862, ITC1587_BCHR5_G14394, ITC1587_BCHR6_G15626, ITC1587_BCHR3_G06239, ITC1587_BCHR6_G16376, ITC1587_BCHRUN_RANDOM_G37374, ITC1587_BCHR11_G33290, ITC1587_BCHR8_G21572, ITC1587_BCHR8_G22099, ITC1587_BCHR11_G34387, ITC1587_BCHR8_G22223, ITC1587_BCHR8_G23218, ITC1587_BCHR5_G14694, ITC1587_BCHR9_G27719, ITC1587_BCHR3_G07898, ITC1587_BCHRUN_RANDOM_G37818, ITC1587_BCHR11_G34194, ITC1587_BCHR9_G25364, ITC1587_BCHR5_G13403, ITC1587_BCHR5_G14389, ITC1587_BCHR10_G30019, ITC1587_BCHR6_G16228, ITC1587_BCHR11_G31815, ITC1587_BCHRUN_RANDOM_G37785, ITC1587_BCHR11_G32494, ITC1587_BCHR11_G32719, ITC1587_BCHR11_G33739, ITC1587_BCHR11_G34023, ITC1587_BCHR7_G18871, ITC1587_BCHR5_G11683, ITC1587_BCHR8_G24959, ITC1587_BCHR9_G25261, ITC1587_BCHR2_G03321, ITC1587_BCHR6_G14799, ITC1587_BCHR11_G33677, ITC1587_BCHR4_G11614, ITC1587_BCHR5_G11693, ITC1587_BCHR8_G24957, ITC1587_BCHR1_G02323, ITC1587_BCHR2_G03324, ITC1587_BCHR6_G14951, ITC1587_BCHR7_G20734, ITC1587_BCHR10_G31466, ITC1587_BCHRUN_RANDOM_G36910, ITC1587_BCHRUN_RANDOM_G36912, ITC1587_BCHR7_G20958, ITC1587_BCHR4_G09299, ITC1587_BCHR9_G25485, ITC1587_BCHR5_G13747, ITC1587_BCHR9_G26282, ITC1587_BCHR6_G16133, ITC1587_BCHR11_G34047, ITC1587_BCHR1_G00751, ITC1587_BCHR5_G12127, ITC1587_BCHR10_G29360, ITC1587_BCHR5_G14608, ITC1587_BCHR2_G04637, ITC1587_BCHR9_G27673, ITC1587_BCHR2_G04900, ITC1587_BCHR10_G30278, ITC1587_BCHRUN_RANDOM_G35270, ITC1587_BCHR6_G15974, ITC1587_BCHR6_G16237, ITC1587_BCHR3_G07939, ITC1587_BCHR3_G08323, ITC1587_BCHR7_G20317, ITC1587_BCHR7_G20318, ITC1587_BCHR11_G32936, ITC1587_BCHR7_G20946, ITC1587_BCHR7_G21220, ITC1587_BCHRUN_RANDOM_G39334, ITC1587_BCHR6_G18104, ITC1587_BCHR8_G21608, ITC1587_BCHR6_G18525, ITC1587_BCHR4_G10597, ITC1587_BCHR4_G10655, ITC1587_BCHR8_G22702, ITC1587_BCHR7_G19534, ITC1587_BCHR8_G22842, ITC1587_BCHR4_G11244, ITC1587_BCHR4_G11278, ITC1587_BCHR1_G02233, ITC1587_BCHR9_G25752, ITC1587_BCHR2_G03452, ITC1587_BCHR10_G29657, ITC1587_BCHR3_G05817, ITC1587_BCHR3_G07047, ITC1587_BCHRUN_RANDOM_G37246, ITC1587_BCHRUN_RANDOM_G37247, ITC1587_BCHR9_G25764, ITC1587_BCHR3_G06299, ITC1587_BCHR11_G33220, ITC1587_BCHR1_G01625, ITC1587_BCHR2_G03282, ITC1587_BCHR5_G13740, ITC1587_BCHR5_G14355, ITC1587_BCHR10_G31503, ITC1587_BCHR11_G34051, ITC1587_BCHR7_G19047, ITC1587_BCHR4_G10506, ITC1587_BCHR4_G11495, ITC1587_BCHR5_G11874, ITC1587_BCHR1_G01610, ITC1587_BCHR11_G33954, ITC1587_BCHR10_G28987, ITC1587_BCHR5_G14207, ITC1587_BCHR6_G15012, ITC1587_BCHR10_G30774, ITC1587_BCHR10_G31153, ITC1587_BCHRUN_RANDOM_G35638, ITC1587_BCHRUN_RANDOM_G36402, ITC1587_BCHR7_G19819, ITC1587_BCHR3_G08301, ITC1587_BCHR4_G08503, ITC1587_BCHRUN_RANDOM_G37955, ITC1587_BCHR4_G09142, ITC1587_BCHR7_G19164, ITC1587_BCHR4_G10674, ITC1587_BCHR7_G19601, ITC1587_BCHR5_G11825, ITC1587_BCHR5_G11997, ITC1587_BCHR5_G12862, ITC1587_BCHR10_G30168, ITC1587_BCHR3_G05478, ITC1587_BCHR4_G10437, ITC1587_BCHR9_G28286, ITC1587_BCHR11_G31784, ITC1587_BCHR11_G33532, ITC1587_BCHR5_G11714, ITC1587_BCHR10_G29810, ITC1587_BCHR2_G04975, ITC1587_BCHR2_G05155, ITC1587_BCHR2_G05156, ITC1587_BCHR7_G19860, ITC1587_BCHR4_G08462, ITC1587_BCHRUN_RANDOM_G38185, ITC1587_BCHR6_G17732, ITC1587_BCHR6_G18542, ITC1587_BCHR1_G00487, ITC1587_BCHR9_G25691, ITC1587_BCHR2_G04196, ITC1587_BCHR11_G34060, ITC1587_BCHR8_G22915, ITC1587_BCHR8_G23670, ITC1587_BCHRUN_RANDOM_G37207, ITC1587_BCHRUN_RANDOM_G37406, ITC1587_BCHR11_G32495, ITC1587_BCHR6_G18058, ITC1587_BCHR11_G33740, ITC1587_BCHR11_G33742, ITC1587_BCHR11_G33744, ITC1587_BCHR7_G18621

Identifier: PWY-5464
Pathway class: Generation of Precursor Metabolites and Energy
Sub-pathways: TCA cycle II (plants and fungi); glycolysis IV (plant cytosol); pyruvate decarboxylation to acetyl CoA
Linked pathways: β-D-fructofuranose 6-phosphate -> sucrose degradation III (sucrose invertase)
Expected taxonomic range: Viridiplantae
Evidence in the reference record: author statement, experimental
References: PMID 16798850

Summary (from the reference record of this pathway):
The glycolysis pathway represented here is also known as the 'Embden-Meyerhof-Parnas pathway'. First identified in yeast cells and mammalian tissue, it is now also seen as the 'central' metabolic pathway in plants, and can be found, if at least in part, in all organisms. Glycolysis has evolved as a catabolic anaerobic pathway that fulfills two essential functions: i) it oxidizes hexoses to generate ATP, reductants and pyruvate, and ii) it is an amphibolic pathway (pathway that involves both catabolism and anabolism) because it can reversibly produce hexoses from various low-molecular weight molecules. The ultimate purpose of the pathway is to convert carbon in its reduced form in storage carbohydrates (e.g. glycogen, starch and simpler carbohydrates such as sucrose, D-glucose and D-galactose). In plants, glycolysis is the predominant pathway fueling respiration (see TCA cycle) because, unlike animal mitochondria, plant mitochondria rarely respire fatty acids. In plants, this pathway occurs in two different subcellular locations: the cytosol and plastids, which are the sites of sucrose degradation III and starch degradation II, respectively. Whereas the plastidic glycolysis pathway (see glycolysis I) is identical to the conventional microbial glycolysis, the cytosolic pathway (i.e. this pathway) is slightly modified. These pathways can interact with one another though the action of highly selective transporters present in the inner plastid envelope. In chloroplasts in the dark, as well as in plastids of non-photosynthetic tissues, the primary function of glycolysis I is the degradation of starch to generate carbon skeletons, reductants and ATP for anabolic pathways such as that of fatty acid biosynthesis initiation I via acetyl-CoA biosynthesis (from pyruvate). In the cytosol, the same products are generated from the degradation of sucrose. The pathway starts with β-D-glucose-6-phosphate, which is made available from a variety of sources (in the plant plastids, it results from starch degradation II). The first committed step of glycolysis is the reversible conversion of β-D-glucose-6-phosphate into D-fructose-6-phosphate by an hexose phosphate isomerase, which changes the pyranose configuration of glucose into the furanose configuration of fructose. The second step is catalyzed by a phosphofructokinase in the presence of ATP; this step is irreversible (in the cytosol of plants, see sucrose degradation III, an alternative enzyme uses diphosphate instead of ATP). The third step is catalyzed by an aldolase which cleaves fructose-1,6-bisphosphate into interconvertable (they are keto-enol tautomers) two three-carbon fragments: D-glyceraldehyde-3-phosphate and dihydroxyacetone phosphate. The interconversion of these tautomers is facilitated by a triose phosphate isomerase. The following reaction, which adds one phosphate residue to D-glyceraldehyde-3-phosphate to form 1,3-bisphospho-D-glycerate, is freely reversible and requires NAD+ and phosphate. The next step releases one molecule of ATP during the conversion of 1,3-bisphospho-D-glycerate into 3-phospho-D-glycerate by a Mg2+-dependent glyceraldehyde-3-phosphate kinase. The next step requires little energy change and leads to the reversible transfer of a phosphate group from the 3- to the 2-hydroxyl group of glycerate, leading to the formation of 2-phospho-D-glycerate. The removal of a molecule of water by an enolase in the presence of Mg2+ converts 2-phospho-D-glycerate into phosphoenolpyruvate. The final step of glycolysis involves the ketolization of phosphoenolpyruvate to pyruvate by a pyruvate kinase, leading to the release of a molecule of ATP. In the cytosol, there are two alternative reactions to the plastidic pathway: EC 2.7.1.90 and EC 1.2.1.9. The former represents an alternative to EC 2.7.1.11; this reaction utilizes diphosphate rather than ATP to convert D-fructose-6-phosphate to fructose-1,6-bisphosphate. The plant cytosol lacks soluble inorganic alkaline pyrophosphatases (PPiases) and, consequently, contains higher concentrations of diphosphate (up to 0.3 mM ). It has been proposed that the utilization of pyrophosphate rather than that of ATP in glycolysis is favored under nutritional Pi deprivation or oxygen deficiency [PMID 15012287]. The latter reaction, EC 1.2.1.9, provides a bypass between D-glyceraldehyde-3-phosphate and 3-phospho-D-glycerate, which allows for their conversion without phosphorylation by a non-phosphorylating glyceraldehyde 3-P dehydrogenase [PMID 15012287, 16927206]. This reaction produces NADPH but not ATP. The overall process, which requires the initial investment of one molecule of ATP to produce fructose-1,6-bisphosphate, yields four molecules of ATP and two molecules of NADH for every molecule of hexose fed to the system. The fate of the final product of glycolysis, pyruvate, depends on the state of the oxygen supply and can be consumed, for example, by the TCA cycle via the formation acetyl-CoA in aerobic conditions, or degraded to ethanol or lactate under anaerobic conditions (see sucrose degradation to ethanol and lactate (anaerobic)).
